Arginine biosynthesis - Onthophagus taurus (bull-headed dung beetle)
KEGG pathway otu00220
Organism: Onthophagus taurus (bull-headed dung beetle) (Eukaryotes > Animals > Insects > Coleoptera)
The steps and any description are KEGG's general ones. This genome's genes are matched to them by orthology.
Class: Metabolism > Amino acid metabolism

Arginine biosynthesis, ornithine => arginine (module M00844, complete in this genome)
Step 1: Carbamoyl phosphate + L-Ornithine => L-Citrulline. Carbamoyl phosphate + L-Ornithine <=> Orthophosphate + L-Citrulline (R01398, EC 2.1.3.3). Catalysed by ornithine carbamoyltransferase: 111414943.
Step 2: L-Citrulline + L-Aspartate => N-(L-Arginino)succinate. ATP + L-Citrulline + L-Aspartate <=> AMP + Diphosphate + N-(L-Arginino)succinate (R01954, EC 6.3.4.5). Catalysed by argininosuccinate synthase: Ass (111428285).
Step 3: N-(L-Arginino)succinate => L-Arginine + Fumarate. N-(L-Arginino)succinate <=> Fumarate + L-Arginine (R01086, EC 4.3.2.1). Catalysed by argininosuccinate lyase: Argl (111427635).

Ornithine-ammonia cycle (module M00978, partly present)
Step 1: Ammonia => L-Glutamine. ATP + L-Glutamate + Ammonia <=> ADP + Orthophosphate + L-Glutamine (R00253, EC 6.3.1.2). Catalysed by glutamine synthetase: Gs2 (111427100).
Step 2: L-Glutamine => Carbamoyl phosphate. 2 ATP + L-Glutamine + HCO3- + H2O <=> 2 ADP + Orthophosphate + L-Glutamate + Carbamoyl phosphate (R00575, EC 6.3.5.5). Catalysed by carbamoyl-phosphate synthase / aspartate carbamoyltransferase / dihydroorotase: rudimentary (111425985).
Step 3: Carbamoyl phosphate => L-Citrulline. Reaction R01398 (111414943), as in step 1 of module M00844.
Step 4: L-Citrulline => N-(L-Arginino)succinate. Reaction R01954 (Ass), as in step 2 of module M00844.
Step 5: N-(L-Arginino)succinate => L-Arginine. Reaction R01086 (Argl), as in step 3 of module M00844.
Step 6: L-Arginine => CO2 + Ammonia. Reaction R13308. No gene is listed for this step.

Further reactions
N-Acetylornithine => L-Ornithine. N-Acetylornithine + H2O <=> Acetate + L-Ornithine (R00669, EC 3.5.1.14). Catalysed by aminoacylase: 111421048.
L-Arginine => L-Ornithine + Urea. L-Arginine + H2O <=> L-Ornithine + Urea (R00551, EC 3.5.3.1). Catalysed by arginase: arg (111418407), 111427292.
L-Glutamate <=> Ammonia. L-Glutamate + NAD+ + H2O <=> 2-Oxoglutarate + Ammonia + NADH + H+ (R00243, EC 1.4.1.3). Catalysed by glutamate dehydrogenase (NAD(P)+): 111416157, 111417170, Gdh (111417303), 111421323, 111422110.
L-Glutamate <=> Ammonia. L-Glutamate + NADP+ + H2O <=> 2-Oxoglutarate + Ammonia + NADPH + H+ (R00248, EC 1.4.1.3). Catalysed by glutamate dehydrogenase (NAD(P)+): 111416157, 111417170, Gdh, 111421323, 111422110.
L-Arginine <=> L-Citrulline. 2 L-Arginine + 4 Oxygen + 3 NADPH + 3 H+ <=> 2 Nitric oxide + 2 L-Citrulline + 3 NADP+ + 4 H2O (R00557, EC 1.14.13.39). Catalysed by nitric-oxide synthase, brain: Nos (111427474).
L-Glutamine => Ammonia. L-Glutamine + H2O <=> L-Glutamate + Ammonia (R00256, EC 3.5.1.2, 6.3.5.5). Catalysed by glutaminase: GLS (111425282); carbamoyl-phosphate synthase / aspartate carbamoyltransferase / dihydroorotase: rudimentary.
2-Oxoglutarate => L-Glutamate. L-Alanine + 2-Oxoglutarate <=> Pyruvate + L-Glutamate (R00258, EC 2.6.1.2). Catalysed by alanine transaminase: 111428571, 111428646.
2-Oxoglutarate => L-Glutamate. L-Aspartate + 2-Oxoglutarate <=> Oxaloacetate + L-Glutamate (R00355, EC 2.6.1.1). Catalysed by aspartate aminotransferase, cytoplasmic: Got1 (111417846); aspartate aminotransferase, mitochondrial: 111417213, 111426273, Got2 (111427818).

Modules complete in this genome
Arginine biosynthesis, ornithine => arginine (M00844)
